One subsystem of Path2Models BMID000000141456, a genome-scale metabolic model of Aspergillus clavatus (strain ATCC 1007 / CBS 513.65 / DSM 816 / NCTC 3887 / NRRL 1): 34 reactions and 40 genes.
The model assigns no subsystems; reactions are grouped by the KEGG pathway of their KEGG reaction, so a group may be only a fragment of its pathway. Arrows are two-way because the pipeline did not curate directions.

- acetoacetate + succinyl-CoA(5-) ⇌ acetoacetyl-CoA(4-) + succinate(2-) in the intracellular. succinyl-CoA:acetoacetate CoA-transferase (EC 2.8.3.5), encoded by ACLA_030510 or ACLA_085500.
- CoA + acetoacetyl-CoA(4-) ⇌ 2 acetyl-CoA(4-) in the intracellular. Acetyl-CoA:acetyl-CoA C-acetyltransferase (EC 2.3.1.16, 2.3.1.9), encoded by erg10B or ACLA_087310.
- H(+) + CoA + (3S)-3-hydroxy-3-methylglutaryl-CoA(5-) ⇌ acetoacetyl-CoA(4-) + H2O + acetyl-CoA(4-) in the intracellular. acetyl-CoA:acetoacetyl-CoA C-acetyltransferase (thioester-hydrolysing, carboxymethyl-forming) (EC 2.3.3.10, 4.1.3.5), encoded by erg13 or erg13A.
- acetoacetate + acetyl-CoA(4-) ⇌ (3S)-3-hydroxy-3-methylglutaryl-CoA(5-) in the intracellular. (S)-3-hydroxy-3-methylglutaryl-CoA acetoacetate-lyase (acetyl-CoA-forming) (EC 4.1.3.4), encoded by ACLA_065820 or ACLA_071350.
- H2O + 3-methylglutaconyl-CoA ⇌ (3S)-3-hydroxy-3-methylglutaryl-CoA(5-) in the intracellular. (S)-3-Hydroxy-3-methylglutaryl-CoA hydro-lyase (trans-3-methylglutaconyl-CoA-forming) (EC 4.2.1.18), encoded by ACLA_039380.
- CoA + 2-methylacetoacetyl-CoA(4-) ⇌ acetyl-CoA(4-) + propionyl-CoA(4-) in the intracellular. acetyl-CoA:propanoyl-CoA 2-C-acetyltransferase (EC 2.3.1.16, 2.3.1.9), encoded by ACLA_005780 or ACLA_050080.
- CoA + NAD(+) + (S)-methylmalonate semialdehyde ⇌ NADH(2-) + CO(2) + propionyl-CoA(4-) in the intracellular. (S)-Methylmalonate semialdehyde:NAD+ oxidoreductase (CoA-propanoylating) (EC 1.2.1.27), encoded by ACLA_051830.
- 2 H(+) + (S)-3-methyl-2-oxovalerate + Thiamine diphosphate ⇌ CO(2) + 2-Methyl-1-hydroxybutyl-TPP in the intracellular. R07603 (EC 1.2.4.4), encoded by ACLA_062990 or ACLA_083580 or ACLA_051040 or ACLA_092730.
- H(+) + [Dihydrolipoyllysine-residue (2-methylpropanoyl)transferase] S-(2-methylbutanoyl)dihydrolipoyllysine + Thiamine diphosphate ⇌ 2-Methyl-1-hydroxybutyl-TPP + Enzyme N6-(lipoyl)lysine in the intracellular. R07604 (EC 1.2.4.4), encoded by ACLA_062990 or ACLA_083580 or ACLA_051040 or ACLA_092730.
- H(+) + NADH(2-) + Enzyme N6-(lipoyl)lysine ⇌ dihydrolipoylprotein + NAD(+) in the intracellular. enzyme N6-(dihydrolipoyl)lysine:NAD+ oxidoreductase (EC 1.8.1.4), encoded by ACLA_092730 or ACLA_033390 or kgd1 or ACLA_051040 or ACLA_062990 or ACLA_083580 or ACLA_007420 or ACLA_027590 or ACLA_038990 or ACLA_060620 or ACLA_099190.
- dihydrolipoylprotein + 2-methylbutanoyl-CoA ⇌ CoA + [Dihydrolipoyllysine-residue (2-methylpropanoyl)transferase] S-(2-methylbutanoyl)dihydrolipoyllysine in the intracellular. (S)-2-methylbutanoyl-CoA:enzyme N6-(dihydrolipoyl)lysine S-(2-methylbutanoyl)transferase (EC 2.3.1.168), encoded by ACLA_051040 or ACLA_062990 or ACLA_083580 or ACLA_092730.
- dihydrolipoylprotein + isobutyryl-CoA ⇌ CoA + [Dihydrolipoyllysine-residue (2-methylpropanoyl)transferase] S-(2-methylpropanoyl)dihydrolipoyllysine in the intracellular. 2-methylpropanoyl-CoA:enzyme N6-(dihydrolipoyl)lysine S-(2-methylpropanoyl)transferase (EC 2.3.1.168), encoded by ACLA_051040.
- H(+) + [Dihydrolipoyllysine-residue (2-methylpropanoyl)transferase] S-(2-methylpropanoyl)dihydrolipoyllysine + Thiamine diphosphate ⇌ 2-Methyl-1-hydroxypropyl-TPP + Enzyme N6-(lipoyl)lysine in the intracellular. R07600 (EC 1.2.4.4), encoded by ACLA_062990 or ACLA_083580.
- 2 H(+) + 3-methyl-2-oxobutanoate + Thiamine diphosphate ⇌ CO(2) + 2-Methyl-1-hydroxypropyl-TPP in the intracellular. R07599 (EC 1.2.4.4), encoded by ACLA_062990 or ACLA_083580.
- 2 H(+) + 4-methyl-2-oxopentanoate + Thiamine diphosphate ⇌ CO(2) + 3-Methyl-1-hydroxybutyl-TPP in the intracellular. R07601 (EC 1.2.4.4), encoded by ACLA_062990 or ACLA_083580.
- H(+) + [Dihydrolipoyllysine-residue (2-methylpropanoyl)transferase] S-(3-methylbutanoyl)dihydrolipoyllysine + Thiamine diphosphate ⇌ 3-Methyl-1-hydroxybutyl-TPP + Enzyme N6-(lipoyl)lysine in the intracellular. R07602 (EC 1.2.4.4), encoded by ACLA_062990 or ACLA_083580.
- dihydrolipoylprotein + isovaleryl-CoA ⇌ CoA + [Dihydrolipoyllysine-residue (2-methylpropanoyl)transferase] S-(3-methylbutanoyl)dihydrolipoyllysine in the intracellular. 3-methylbutanoyl-CoA:enzyme N6-(dihydrolipoyl)lysine S-(3-methylbutanoyl)transferase (EC 2.3.1.168), encoded by ACLA_051040.
- H2O + NAD(+) + (S)-methylmalonate semialdehyde ⇌ 2 H(+) + NADH(2-) + methylmalonate(2-) in the intracellular. (S)-Methylmalonate semialdehyde:NAD+ oxidoreductase (EC 1.2.1.3), encoded by ACLA_066620 or ACLA_085090 or ACLA_094130.
- 3-hydroxy-2-isobutyrate + NAD(+) ⇌ H(+) + NADH(2-) + (S)-methylmalonate semialdehyde in the intracellular. 3-Hydroxy-2-methylpropanoate:NAD+ oxidoreductase (EC 1.1.1.31, 1.1.1.35), encoded by ACLA_013350 or ACLA_084700.
- 2-oxoglutarate + (S)-3-aminoisobutyric acid zwitterion ⇌ L-glutamate + (S)-methylmalonate semialdehyde in the intracellular. L-3-amino-isobutanoate:2-oxoglutarate aminotransferase (EC 2.6.1.22), encoded by gatA.
- 3-methyl-2-oxobutanoate + L-glutamate ⇌ L-valine zwitterion + 2-oxoglutarate in the intracellular. L-Valine:2-oxoglutarate aminotransferase (EC 2.6.1.42, 2.6.1.6), encoded by ACLA_032830 or ACLA_045480 or ACLA_069440 or ACLA_093740.
- 2-oxoglutarate + L-isoleucine zwitterion ⇌ (S)-3-methyl-2-oxovalerate + L-glutamate in the intracellular. L-Isoleucine:2-oxoglutarate aminotransferase (EC 2.6.1.42, 2.6.1.67), encoded by ACLA_032830 or ACLA_045480 or ACLA_069440 or ACLA_093740.
- H2O + L-isoleucine zwitterion + dioxygen ⇌ NH4(+) + hydrogen peroxide + (S)-3-methyl-2-oxovalerate in the intracellular. L-Isoleucine:oxygen oxidoreductase (deaminating) (EC 1.4.3.2), encoded by ACLA_032830 or ACLA_045480 or ACLA_069440 or ACLA_093740.
- H(+) + NADH(2-) + NH4(+) + 4-methyl-2-oxopentanoate ⇌ L-leucine zwitterion + H2O + NAD(+) in the intracellular. L-leucine:NAD+ oxidoreductase (deaminating) (EC 1.4.1.9), encoded by ACLA_032830 or ACLA_045480 or ACLA_069440 or ACLA_093740.
- 4-methyl-2-oxopentanoate + L-glutamate ⇌ L-leucine zwitterion + 2-oxoglutarate in the intracellular. L-Leucine:2-oxoglutarate aminotransferase (EC 2.6.1.42, 2.6.1.6, 2.6.1.67), encoded by ACLA_032830 or ACLA_045480 or ACLA_069440 or ACLA_093740.
- H(+) + NADH(2-) + NH4(+) + 3-methyl-2-oxobutanoate ⇌ L-valine zwitterion + H2O + NAD(+) in the intracellular. L-Valine:NAD+ oxidoreductase(deaminating) (EC 1.4.1.23, 1.4.1.9), encoded by ACLA_032830 or ACLA_045480 or ACLA_069440 or ACLA_093740.
- H(+) + ADP + phosphate + 3-methylglutaconyl-CoA ⇌ ATP + 3-methylbut-2-enoyl-CoA + bicarbonate in the intracellular. 3-Methylcrotonoyl-CoA:carbon-dioxide ligase (ADP-forming) (EC 6.4.1.4), encoded by ACLA_011610 or ACLA_011640.
- H2O + 3-methylbut-2-enoyl-CoA ⇌ 3-hydroxyisovaleryl-CoA in the intracellular. 3-Hydroxyisopentyl-CoA hydro-lyase (EC 4.2.1.17), encoded by echA.
- H(+) + isovaleryl-CoA + FAD ⇌ H(+) + FADH2 + 3-methylbut-2-enoyl-CoA in the intracellular. 3-methylbutanoyl-CoA:(acceptor) 2,3-oxidoreductase (EC 1.3.8.4, 1.3.8.7, 1.3.99.10, 1.3.99.3), encoded by ACLA_011620 or ACLA_008220 or ACLA_009830.
- H2O + 2-methylbut-2-enoyl-CoA ⇌ (2S,3S)-3-hydroxy-2-methylbutanoyl-CoA(4-) in the intracellular. (2S,3S)-3-Hydroxy-2-methylbutanoyl-CoA hydro-liase (EC 4.2.1.17), encoded by echA.
- H2O + methacrylyl-CoA ⇌ (S)-3-hydroxyisobutyryl-CoA in the intracellular. (S)-3-Hydroxyisobutyryl-CoA hydro-lyase (EC 4.2.1.17), encoded by echA.
- H2O + (S)-3-hydroxyisobutyryl-CoA ⇌ H(+) + CoA + 3-hydroxy-2-isobutyrate in the intracellular. (S)-3-Hydroxyisobutyryl-CoA hydrolase (EC 3.1.2.4), encoded by ACLA_015920.
- AH2 + methacrylyl-CoA ⇌ isobutyryl-CoA + an oxidized electron acceptor in the intracellular. 2-methylpropanoyl-CoA:(acceptor) 2,3-oxidoreductase (EC 1.3.8.1, 1.3.8.7, 1.3.99.-, 1.3.99.12), encoded by ACLA_008220 or ACLA_009830.
- AH2 + 2-methylbut-2-enoyl-CoA ⇌ 2-methylbutanoyl-CoA + an oxidized electron acceptor in the intracellular. (S)-2-methylbutanoyl-CoA:acceptor 2,3-oxidoreductase (EC 1.3.8.1, 1.3.8.7, 1.3.99.12, 1.3.99.2, 1.3.99.3), encoded by ACLA_008220 or ACLA_009830.

Subsystem: Valine, leucine and isoleucine degradation